Path2Models BMID000000141028: Pyruvate metabolism
Organism: Arthroderma benhamiae (strain ATCC MYA-4681 / CBS 112371)
37 reactions and 35 genes.
The model assigns no subsystems; reactions are grouped by the KEGG pathway of their KEGG reaction, so a group may be only a fragment of its pathway. Arrows are two-way because the pipeline did not curate directions.

1. Succinate:ubiquinone oxidoreductase, EC 1.3.5.1
   succinate(2-) + Ubiquinone ⇌ Ubiquinol + fumarate(2-)  (intracellular)
   Genes: ARB_01822 or ARB_02933 or ARB_06591 or ARB_06978

2. (S)-malate hydro-lyase (fumarate-forming), EC 4.2.1.2
   H2O + fumarate(2-) ⇌ (S)-malate  (intracellular)
   Genes: ARB_01978

3. (S)-malate:NAD+ oxidoreductase, EC 1.1.1.299, 1.1.1.37, 1.1.1.38
   H(+) + NADH(2-) + oxaloacetate ⇌ NAD(+) + (S)-malate  (intracellular)
   Genes: ARB_00653 or ARB_04281

4. (S)-Malate:NADP+ oxidoreductase(oxaloacetate-decarboxylating), EC 1.1.1.38, 1.1.1.39, 1.1.1.40, 4.1.1.3
   CO(2) + pyruvate + NADPH ⇌ NADP(+) + (S)-malate  (intracellular)
   Genes: ARB_05242

5. acetyl-CoA:glyoxylate C-acetyltransferase (thioester-hydrolysing, carboxymethyl-forming), EC 2.3.3.9, 4.1.3.2
   H2O + acetyl-CoA(4-) + glyoxylate ⇌ H(+) + CoA + (S)-malate  (intracellular)
   Genes: ARB_07638

6. (S)-malate:NAD+ oxidoreductase (decarboxylating), EC 1.1.1.38, 1.1.1.39, 1.1.1.40, 4.1.1.3
   NAD(+) + (S)-malate ⇌ NADH(2-) + CO(2) + pyruvate  (intracellular)
   Genes: ARB_05242

7. pyruvate:thiamin diphosphate acetaldehydetransferase (decarboxylating), EC 1.2.4.1, 2.2.1.6, 4.1.1.1
   H(+) + H(+) + pyruvate + Thiamine diphosphate ⇌ CO(2) + 2-Hydroxyethyl-ThPP  (intracellular)
   Genes: ARB_05525 or ARB_04164 or ARB_01593 or ARB_05474 or ARB_00670

8. R03270, EC 1.2.4.1
   H(+) + [Dihydrolipoyllysine-residue acetyltransferase] S-acetyldihydrolipoyllysine + Thiamine diphosphate ⇌ 2-Hydroxyethyl-ThPP + Enzyme N6-(lipoyl)lysine  (intracellular)
   Genes: ARB_04164 or ARB_00670 or ARB_05525

9. enzyme N6-(dihydrolipoyl)lysine:NAD+ oxidoreductase, EC 1.8.1.4
   H(+) + NADH(2-) + Enzyme N6-(lipoyl)lysine ⇌ dihydrolipoylprotein + NAD(+)  (intracellular)
   Genes: ARB_00375 or ARB_02549 or ARB_00416 or ARB_01968 or ARB_07981 or ARB_00670 or ARB_04164 or ARB_05525

10. acetyl-CoA:enzyme N6-(dihydrolipoyl)lysine S-acetyltransferase, EC 2.3.1.12
   dihydrolipoylprotein + acetyl-CoA(4-) ⇌ CoA + [Dihydrolipoyllysine-residue acetyltransferase] S-acetyldihydrolipoyllysine  (intracellular)
   Genes: ARB_00670 or ARB_04164 or ARB_05525

11. Acetaldehyde:NAD+ oxidoreductase, EC 1.17.1.4, 1.2.1.18, 1.2.1.19, 1.2.1.21, 1.2.1.22, 1.2.1.24, 1.2.1.28, 1.2.1.3, 1.2.1.31, 1.2.1.32, 1.2.1.36, 1.2.1.39, 1.2.1.41, 1.2.1.46, 1.2.1.47, 1.2.1.48, 1.2.1.5, 1.2.1.69, 1.2.1.8, 1.5.1.12
   H2O + acetaldehyde + NAD(+) ⇌ 2 H(+) + NADH(2-) + acetate  (intracellular)
   Genes: ARB_01730

12. ATP:acetate phosphotransferase, EC 2.7.2.1, 2.7.2.15
   acetyl phosphate(2-) + ADP ⇌ acetate + ATP  (intracellular)
   Genes: ARB_05681

13. ATP:acetate adenylyltransferase, EC 6.2.1.1
   H(+) + acetate + ATP ⇌ diphosphate(3-) + acetyl AMP  (intracellular)
   Genes: ARB_02294

14. acetyl adenylate:CoA acetyltransferase, EC 6.2.1.1
   H(+) + AMP + acetyl-CoA(4-) ⇌ CoA + acetyl AMP  (intracellular)
   Genes: ARB_02294

15. diphosphate:acetate phosphotransferase, EC 2.7.2.12
   acetyl phosphate(2-) + phosphate ⇌ diphosphate(3-) + acetate  (intracellular)
   Genes: ARB_05681

16. Acetaldehyde:NADP+ oxidoreductase, EC 1.2.1.3, 1.2.1.4, 1.2.1.5
   H2O + NADP(+) + acetaldehyde ⇌ 2 H(+) + acetate + NADPH  (intracellular)
   Genes: ARB_01730

17. Acetate:CoA ligase (ADP-forming), EC 6.2.1.13
   CoA + acetate + ATP ⇌ acetyl-CoA(4-) + ADP + phosphate  (intracellular)
   Genes: ARB_02294

18. Acetyl-CoA:acetyl-CoA C-acetyltransferase, EC 2.3.1.16, 2.3.1.9
   CoA + acetoacetyl-CoA(4-) ⇌ 2 acetyl-CoA(4-)  (intracellular)
   Genes: ARB_01557 or ARB_06392

19. acetyl-CoA:3-methyl-2-oxobutanoate C-acetyltransferase (thioester-hydrolysing, carboxymethyl-forming), EC 2.3.3.13, 4.1.3.12
   H2O + acetyl-CoA(4-) + 3-methyl-2-oxobutanoate ⇌ H(+) + CoA + (2S)-2-isopropylmalate(2-)  (intracellular)
   Genes: ARB_01874

20. acetyl-CoA:2-oxoglutarate C-acetyltransferase (thioester-hydrolysing, carboxymethyl forming), EC 2.3.3.14, 4.1.3.21
   H2O + 2-oxoglutarate + acetyl-CoA(4-) ⇌ H(+) + (2R)-homocitrate + CoA  (intracellular)
   Genes: ARB_01923

21. Acetyl-CoA:carbon-dioxide ligase (ADP-forming), EC 6.4.1.2
   H(+) + malonyl-CoA(5-) + ADP + phosphate ⇌ acetyl-CoA(4-) + ATP + bicarbonate  (intracellular)
   Genes: ARB_04930

22. Pyruvate:carbon-dioxide ligase (ADP-forming), EC 6.4.1.1
   pyruvate + ATP + bicarbonate ⇌ H(+) + oxaloacetate + ADP + phosphate  (intracellular)
   Genes: ARB_01082

23. ATP:oxaloacetate carboxy-lyase (transphosphorylating;phosphoenolpyruvate-forming), EC 4.1.1.49
   CO(2) + ADP + phosphoenolpyruvate ⇌ ATP + oxaloacetate  (intracellular)
   Genes: ARB_02968

24. (S)-Lactate:oxaloacetate oxidoreductase, EC 1.1.99.7
   pyruvate + (S)-malate ⇌ (S)-lactate + oxaloacetate  (intracellular)
   Genes: ARB_01616 or ARB_05971

25. (S)-Lactate:ferricytochrome-c 2-oxidoreductase, EC 1.1.2.3
   2 H(+) + pyruvate + 2 ferrocytochrome c ⇌ (S)-lactate + 2 ferricytochrome c  (intracellular)
   Genes: ARB_01616 or ARB_05971

26. (S)-Lactate:NAD+ oxidoreductase, EC 1.1.1.27
   H(+) + NADH(2-) + pyruvate ⇌ (S)-lactate + NAD(+)  (intracellular)
   Genes: ARB_01616 or ARB_05971

27. phosphate:oxaloacetate carboxy-lyase (adding phosphate;phosphoenolpyruvate-forming), EC 4.1.1.31
   H(+) + oxaloacetate + phosphate ⇌ CO(2) + H2O + phosphoenolpyruvate  (intracellular)
   Genes: ARB_02968

28. pyruvate:ferredoxin 2-oxidoreductase (CoA-acetylating), EC 1.2.7.-, 1.2.7.1
   H(+) + CO(2) + reduced ferredoxin + acetyl-CoA(4-) ⇌ CoA + oxidized ferredoxin + pyruvate  (intracellular)
   Genes: ARB_00670 or ARB_04164

29. ATP:pyruvate 2-O-phosphotransferase, EC 2.7.1.40
   pyruvate + ATP ⇌ H(+) + ADP + phosphoenolpyruvate  (intracellular)
   Genes: ARB_06196 or ARB_06844

30. NTP:pyruvate O2-phosphotransferase, EC 2.7.1.40
   pyruvate + ribonucleoside triphosphate ⇌ ribonucleoside diphosphate + phosphoenolpyruvate  (intracellular)
   Genes: ARB_06196

31. GTP:oxaloacetate carboxy-lyase (adding GTP;phosphoenolpyruvate-forming), EC 4.1.1.32
   H(+) + oxaloacetate + GTP ⇌ CO(2) + GDP(2-) + phosphoenolpyruvate  (intracellular)
   Genes: ARB_02968

32. ITP:oxaloacetate carboxy-lyase (adding ITP; phosphoenolpyruvate-forming), EC 4.1.1.32, 4.1.1.49
   H(+) + CO(2) + phosphoenolpyruvate + IDP ⇌ ITP(3-) + oxaloacetate  (intracellular)
   Genes: ARB_02968

33. oxaloacetate carboxy-lyase (pyruvate-forming), EC 1.1.1.38, 1.1.1.40, 4.1.1.-, 4.1.1.3
   H(+) + oxaloacetate ⇌ CO(2) + pyruvate  (intracellular)
   Genes: ARB_01082

34. Acetyl-CoA:formate C-acetyltransferase, EC 1.97.1.4, 2.3.1.54
   CoA + pyruvate ⇌ acetyl-CoA(4-) + formate  (intracellular)
   Genes: ARB_00670 or ARB_04164

35. ATP:pyruvate,water phosphotransferase, EC 2.7.9.2
   H2O + pyruvate + ATP ⇌ 2 H(+) + AMP + phosphoenolpyruvate + phosphate  (intracellular)
   Genes: ARB_06196

36. (R)-S-Lactoylglutathione methylglyoxal-lyase (isomerizing), EC 4.4.1.5
   methylglyoxal + glutathione ⇌ (R)-S-lactoylglutathionate(1-)  (intracellular)
   Genes: ARB_07886

37. (R)-S-Lactoylglutathione hydrolase, EC 3.1.2.6
   H(+) + (R)-lactate + glutathione ⇌ (R)-S-lactoylglutathionate(1-) + H2O  (intracellular)
   Genes: ARB_03376